A KEGG organism pathway
Organism: Propionibacterium acidifaciens (Prokaryotes > Bacteria > Actinomycetota > Propionibacterium)
Genes are placed on KEGG's reference pathway by orthology. The organism may not use every step.

Reaction sequence 1
1. D-Glyceraldehyde 3-phosphate + Pyruvate <=> 1-Deoxy-D-xylulose 5-phosphate. Pyruvate + D-Glyceraldehyde 3-phosphate <=> 1-Deoxy-D-xylulose 5-phosphate + CO2 (R05636, EC 2.2.1.7). Catalysed by 1-deoxy-D-xylulose-5-phosphate synthase: dxs (EGX94_01090).
2. 1-Deoxy-D-xylulose 5-phosphate => 2-C-Methyl-D-erythritol 4-phosphate. 2-C-Methyl-D-erythritol 4-phosphate + NADP+ <=> 1-Deoxy-D-xylulose 5-phosphate + NADPH + H+ (R05688, EC 1.1.1.267). Catalysed by 1-deoxy-D-xylulose-5-phosphate reductoisomerase: EGX94_10345.
3. 2-C-Methyl-D-erythritol 4-phosphate => 4-(Cytidine 5'-diphospho)-2-C-methyl-D-erythritol. 2-C-Methyl-D-erythritol 4-phosphate + CTP <=> 4-(Cytidine 5'-diphospho)-2-C-methyl-D-erythritol + Diphosphate (R05633, EC 2.7.7.60). Catalysed by 2-C-methyl-D-erythritol 4-phosphate cytidylyltransferase: EGX94_04610.
4. 4-(Cytidine 5'-diphospho)-2-C-methyl-D-erythritol => 2-Phospho-4-(cytidine 5'-diphospho)-2-C-methyl-D-erythritol. 4-(Cytidine 5'-diphospho)-2-C-methyl-D-erythritol + ATP <=> 2-Phospho-4-(cytidine 5'-diphospho)-2-C-methyl-D-erythritol + ADP (R05634, EC 2.7.1.148). Catalysed by 4-diphosphocytidyl-2-C-methyl-D-erythritol kinase: EGX94_03860.
5. 2-Phospho-4-(cytidine 5'-diphospho)-2-C-methyl-D-erythritol => 2-C-Methyl-D-erythritol 2,4-cyclodiphosphate. 2-Phospho-4-(cytidine 5'-diphospho)-2-C-methyl-D-erythritol <=> 2-C-Methyl-D-erythritol 2,4-cyclodiphosphate + CMP (R05637, EC 4.6.1.12). Catalysed by 2-C-methyl-D-erythritol 2,4-cyclodiphosphate synthase: EGX94_04580.
6. 2-C-Methyl-D-erythritol 2,4-cyclodiphosphate => 1-Hydroxy-2-methyl-2-butenyl 4-diphosphate. 2-C-Methyl-D-erythritol 2,4-cyclodiphosphate + 2 Reduced ferredoxin <=> 1-Hydroxy-2-methyl-2-butenyl 4-diphosphate + H2O + 2 Oxidized ferredoxin (R08689, EC 1.17.7.1). Catalysed by (E)-4-hydroxy-3-methylbut-2-enyl-diphosphate synthase: EGX94_10350. Alternatively: 1-Hydroxy-2-methyl-2-butenyl 4-diphosphate + H2O + Oxidized flavodoxin <=> 2-C-Methyl-D-erythritol 2,4-cyclodiphosphate + Reduced flavodoxin (R10859, EC 1.17.7.3). Catalysed by (E)-4-hydroxy-3-methylbut-2-enyl-diphosphate synthase: EGX94_10350.
7. 1-Hydroxy-2-methyl-2-butenyl 4-diphosphate => Isopentenyl diphosphate. 1-Hydroxy-2-methyl-2-butenyl 4-diphosphate + 2 Reduced ferredoxin + 2 H+ <=> Isopentenyl diphosphate + 2 Oxidized ferredoxin + H2O (R05884, EC 1.17.7.4). Catalysed by 4-hydroxy-3-methylbut-2-en-1-yl diphosphate reductase: EGX94_03585.
8. Isopentenyl diphosphate <=> Dimethylallyl diphosphate (R01123, EC 5.3.3.2). Catalysed by isopentenyl-diphosphate Delta-isomerase: EGX94_11600.

Reaction sequence 2
1. Dimethylallyl diphosphate + Isopentenyl diphosphate => Geranyl diphosphate. Dimethylallyl diphosphate + Isopentenyl diphosphate <=> Diphosphate + Geranyl diphosphate (R01658, EC 2.5.1.1). Catalysed by geranylgeranyl diphosphate synthase, type I: EGX94_09755, EGX94_11635.
2. Geranyl diphosphate + Isopentenyl diphosphate => trans,trans-Farnesyl diphosphate. Geranyl diphosphate + Isopentenyl diphosphate <=> Diphosphate + trans,trans-Farnesyl diphosphate (R02003, EC 2.5.1.10). Catalysed by geranylgeranyl diphosphate synthase, type I: EGX94_09755, EGX94_11635.
3. trans,trans-Farnesyl diphosphate + Isopentenyl diphosphate => Geranylgeranyl diphosphate. trans,trans-Farnesyl diphosphate + Isopentenyl diphosphate <=> Diphosphate + Geranylgeranyl diphosphate (R02061, EC 2.5.1.29). Catalysed by geranylgeranyl diphosphate synthase, type I: EGX94_09755, EGX94_11635.

Further reactions
  Acetyl-CoA <=> Acetoacetyl-CoA. 2 Acetyl-CoA <=> CoA + Acetoacetyl-CoA (R00238, EC 2.3.1.9). Catalysed by acetyl-CoA C-acetyltransferase: EGX94_06185.
  Geranyl diphosphate + Isopentenyl diphosphate => 2-cis,6-trans-Farnesyl diphosphate. Geranyl diphosphate + Isopentenyl diphosphate <=> 2-cis,6-trans-Farnesyl diphosphate + Diphosphate (R08528, EC 2.5.1.68). Catalysed by short-chain Z-isoprenyl diphosphate synthase: uppS (EGX94_03610).
  1-Hydroxy-2-methyl-2-butenyl 4-diphosphate => Dimethylallyl diphosphate. Dimethylallyl diphosphate + 2 Oxidized ferredoxin + H2O <=> 1-Hydroxy-2-methyl-2-butenyl 4-diphosphate + 2 Reduced ferredoxin + 2 H+ (R08210, EC 1.17.7.4). Catalysed by 4-hydroxy-3-methylbut-2-en-1-yl diphosphate reductase: EGX94_03585.
  trans,trans-Farnesyl diphosphate => di-trans,poly-cis-Undecaprenyl diphosphate. trans,trans-Farnesyl diphosphate + 8 Isopentenyl diphosphate <=> di-trans,poly-cis-Undecaprenyl diphosphate + 8 Diphosphate (R06447, EC 2.5.1.31). Catalysed by undecaprenyl diphosphate synthase: EGX94_11875.

Compounds on the reference map, across all species
Pyruvate; Acetyl-CoA; D-Glyceraldehyde 3-phosphate; Isopentenyl diphosphate; Dimethylallyl diphosphate; Acetoacetyl-CoA; Geranyl diphosphate; Geranylgeranyl diphosphate; (S)-3-Hydroxy-3-methylglutaryl-CoA; (R)-Mevalonate; trans,trans-Farnesyl diphosphate; (R)-5-Phosphomevalonate; (2E,6E)-Farnesol; (R)-5-Diphosphomevalonate; all-trans-Hexaprenyl diphosphate; cis-1,4-Polyisoprene; 2-trans,6-trans-Farnesal; all-trans-Nonaprenyl diphosphate; all-trans-Octaprenyl diphosphate; all-trans-Heptaprenyl diphosphate; Protein C-terminal S-farnesyl-L-cysteine; di-trans,poly-cis-Undecaprenyl diphosphate; Protein C-terminal S-farnesyl-L-cysteine methyl ester; Phytyl diphosphate; ditrans,polycis-Polyprenyl diphosphate; Polyprenol; 2-C-Methyl-D-erythritol 4-phosphate; 4-(Cytidine 5'-diphospho)-2-C-methyl-D-erythritol; 2-Phospho-4-(cytidine 5'-diphospho)-2-C-methyl-D-erythritol; 1-Deoxy-D-xylulose 5-phosphate; 2-C-Methyl-D-erythritol 2,4-cyclodiphosphate; 1-Hydroxy-2-methyl-2-butenyl 4-diphosphate; Isoprene; 2-cis,6-trans-Farnesyl diphosphate; all-trans-Decaprenyl diphosphate; trans,octacis-Decaprenyl diphosphate; Farnesylcysteine; 2-cis,6-cis-Farnesyl diphosphate; tritrans,heptacis-Undecaprenyl diphosphate; trans,polycis-Polyprenyl diphosphate; S-Farnesyl protein; trans,trans-Farnesyl phosphate; Isopentenyl phosphate; (R)-Mevalonate 3-phosphate; (R)-Mevalonate 3,5-bisphosphate; trans-Anhydromevalonate 5-phosphate

The pathway described above: Terpenoid backbone biosynthesis - Propionibacterium acidifaciens
KEGG pathway pacd00900
Class: Metabolism > Metabolism of terpenoids and polyketides

Terpenoids, also known as isoprenoids, are a large class of natural products consisting of isoprene (C5) units. There are two biosynthetic pathways, the mevalonate pathway and the non-mevalonate pathway or the MEP/DOXP pathway, for the terpenoid building blocks: isopentenyl diphosphate (IPP) and dimethylallyl diphosphate (DMAPP). The action of prenyltransferases then generates higher-order building blocks: geranyl diphosphate (GPP), farsenyl diphosphate (FPP), and geranylgeranyl diphosphate (GGPP), which are the precursors of monoterpenoids (C10), sesquiterpenoids (C15), and diterpenoids (C20), respectively. Condensation of these building blocks gives rise to the precursors of sterols (C30) and carotenoids (C40). The MEP/DOXP pathway is absent in higher animals and fungi, but in green plants the MEP/DOXP and mevalonate pathways co-exist in separate cellular compartments. The MEP/DOXP pathway, operating in the plastids, is responsible for the formation of essential oil monoterpenes and linalyl acetate, some sesquiterpenes, diterpenes, and carotenoids and phytol. The mevalonate pathway, operating in the cytosol, gives rise to triterpenes, sterols, and most sesquiterpenes.

Modules complete in this genome
  C10-C20 isoprenoid biosynthesis, bacteria (M00364)
  C10-C20 isoprenoid biosynthesis, archaea (M00365)
  C5 isoprenoid biosynthesis, non-mevalonate pathway (M00096)

Related pathways
  Glycolysis / Gluconeogenesis; Ubiquinone and other terpenoid-quinone biosynthesis; Cysteine and methionine metabolism
